Organism: Zea mays CML69
Source: MaizeGDB_E2P2_CML69 E2P2 pathway table (computationally predicted pathway/genome database)

Reactions in order:
1. oxaloacetate + L-glutamate <=> L-aspartate + 2-oxoglutarate (EC 2.6.1.1)
   enzyme: aspartate transaminase, encoded by Zm00020ab147750, Zm00020ab153950, Zm00020ab242170, Zm00020ab261430, Zm00020ab353420

Genes (5): Zm00020ab147750, Zm00020ab153950, Zm00020ab242170, Zm00020ab261430, Zm00020ab353420

The pathway described above is: L-aspartate biosynthesis

Identifier: ASPARTATESYN-PWY
Synonyms: L-aspartate biosynthesis and degradation
Pathway class: L-aspartate Biosynthesis
Linked pathways: L-aspartate -> L-homoserine biosynthesis -> NAD de novo biosynthesis I (from aspartate) -> Amino Acid Biosynthesis -> phosphopantothenate biosynthesis I; oxaloacetate -> TCA cycle I (prokaryotic)
Evidence in the reference record: experimental

Summary (from the reference record of this pathway):
In addition to be a building block for protein synthesis, aspartate, along with glutamate, glutamine, and asparagine are used to transport nitrogen through out the plant, and they represent 70% total free amino acids in Arabidopsis. Nitrogen is first assimilated from the soil into glutamine and glutamate via glutamine synthetase and glutamate synthase, and later into aspartate and asparagine via aspartate aminotransferase and asparagine synthetase. There are six genes in Arabidopsis that encode aspartate aminotransferase, two for the cytosolic isoform (ASP2 and ASP4), two (ASP5 and AtAAT) for the chloroplast, one (ASP1) for mitochondrial, and one (ASP3) for peroxisomal. ASP2 encodes the major cytosolic isoform. It is responsible for synthesizing the bulk of aspartate in the light, which supplies the precursor for asparagine synthesis in the dark[PMID 12068109]. The chloroplast, mitochondrial and peroxisomal isoforms, along with malate dehydrogenase, are predicted to be involved in shuttling reducing powers (NADH) between subcellular compartments via the malate-aspartate shuttle[PMID 16623902].
